Organism: Daucus carota

Inferred computationally, by protein orthology, from the curated rice pathway; names of forms and residue numbers follow that pathway's proteins.

Steps in order:

Step 1. Proline dehydrogenase
Reaction: FAD + L-Pro → FADH2 + 1PYR-5COOH
Compartment: mitochondrial matrix
Catalyst: Homologues of Proline dehydrogenase, proline dehydrogenase activity (EC 1.5.5.2)
Where:
  L-Pro = L-proline zwitterion
  1PYR-5COOH = (S)-1-pyrroline-5-carboxylate
  Homologues of Proline dehydrogenase = any of LOC108208433, LOC108206826, LOC108210731
Next: step 2

Step 2. 1-pyrroline-5-carboxylate dehydrogenase
Reaction: H2O + 1PYR-5COOH [mitochondrial matrix] + NAD+ [mitochondrial matrix] → NADH [mitochondrial matrix] + L-Glu [mitochondrial matrix]
Catalyst: Aldehyde dehydrogenase [mitochondrial matrix], L-glutamate gamma-semialdehyde dehydrogenase (NAD+) activity (EC 1.2.1.88)
Where:
  L-Glu = L-glutamate(1-)
  Aldehyde dehydrogenase = any of LOC108228021, Homologues of Aldehyde dehydrogenase, Homologues of Succinate-semialdehyde dehydrogenase
  Homologues of Aldehyde dehydrogenase = any of LOC108192311, DCAR_007094
  Homologues of Succinate-semialdehyde dehydrogenase = any of DCAR_032012, LOC108200251

Genes (8): DCAR_007094, DCAR_032012, LOC108192311, LOC108200251, LOC108206826, LOC108208433, LOC108210731, LOC108228021

Name of the pathway: Proline degradation
Plant Reactome R-DCA-1119337; GO: L-proline catabolic process (GO:0006562)

Parent pathway: Amino acid catabolism